Fatty acid biosynthesis in Alloalcanivorax dieselolei B5

Class: Lipid metabolism. Proteins placed by automatic annotation (unreviewed entries).

Member: enoyl-[acyl-carrier-protein] reductase (NADH) (EC 1.3.1.9). Genes: fabI (B5T_02375, K0CAR1)
  a 2,3-saturated acyl-[ACP] + NAD(+) = a (2E)-enoyl-[ACP] + NADH + H(+) [RHEA:10240]
Member: 3-hydroxyacyl-[acyl-carrier-protein] dehydratase (EC 4.2.1.59); trans-2-decenoyl-[acyl-carrier-protein] isomerase (EC 5.3.3.14). Genes: fabA (B5T_01551, K0CBK0)
  a (3R)-hydroxyacyl-[ACP] = a (2E)-enoyl-[ACP] + H2O [RHEA:13097]
  (3R)-hydroxydecanoyl-[ACP] = (2E)-decenoyl-[ACP] + H2O [RHEA:41860]
  (2E)-decenoyl-[ACP] = (3Z)-decenoyl-[ACP] [RHEA:23568]
Member: 3-oxoacyl-[acyl-carrier-protein] reductase (EC 1.1.1.100). Genes: fabG (B5T_02731, K0CF51)
  a (3R)-hydroxyacyl-[ACP] + NADP(+) = a 3-oxoacyl-[ACP] + NADPH + H(+) [RHEA:17397]
Member: beta-ketoacyl-[acyl-carrier-protein] synthase I (EC 2.3.1.41). Genes: fabB (B5T_01550, K0C8N7)
  a fatty acyl-[ACP] + malonyl-[ACP] + H(+) = a 3-oxoacyl-[ACP] + holo-[ACP] + CO2 [RHEA:22836]
  (3Z)-decenoyl-[ACP] + malonyl-[ACP] + H(+) = 3-oxo-(5Z)-dodecenoyl-[ACP] + holo-[ACP] + CO2 [RHEA:54940]
Member: beta-ketoacyl-[acyl-carrier-protein] synthase I (EC 2.3.1.41); beta-ketoacyl-[acyl-carrier-protein] synthase II (EC 2.3.1.179). Genes: fabF (B5T_02729, K0CED4)
  a fatty acyl-[ACP] + malonyl-[ACP] + H(+) = a 3-oxoacyl-[ACP] + holo-[ACP] + CO2 [RHEA:22836]
  (9Z)-hexadecenoyl-[ACP] + malonyl-[ACP] + H(+) = 3-oxo-(11Z)-octadecenoyl-[ACP] + holo-[ACP] + CO2 [RHEA:55040]
Other members. Genes: acpP (B5T_02730, K0CBQ6), accB (B5T_01017, K0CCN7)
